Pathway: Cationic antimicrobial peptide (CAMP) resistance - Capnocytophaga ochracea
KEGG pathway coc01503
Organism: Capnocytophaga ochracea (Prokaryotes > Bacteria > Bacteroidota > Capnocytophaga)
Derived from the reference map by orthology, which does not show that the pathway is active here.
Only part of this genome's gene assignments is listed here.
Class: Human Diseases > Drug resistance: antimicrobial

## Interactions and regulation (reference wiring, genes placed by orthology)
- Coch_1757 [lpxA] activates KDO2-lipid A.

## Genes
- Coch_1757: UDP-N-acetylglucosamine acyltransferase [K00677; EC 2.3.1.129]
- Coch_2112: N-acetylmuramoyl-L-alanine amidase [K01448; EC 3.5.1.28]
- Coch_0319: transporter, hydrophobe/amphiphile efflux-1 (HAE1) family [K18138]
